A KEGG organism pathway
Organism: Altererythrobacter arenosus (Prokaryotes > Bacteria > Alphaproteobacteria > Altererythrobacter)
Genes are placed on KEGG's reference pathway by orthology. The organism may not use every step.
Only part of this genome's gene assignments is listed here.

[Reactions]
  gamma-L-Glutamyl-L-cysteine => Glutathione. ATP + gamma-L-Glutamyl-L-cysteine + Glycine <=> ADP + Orthophosphate + Glutathione (R00497, EC 6.3.2.3). Catalysed by glutathione synthase: gshB (P7228_13720).
  5-Oxoproline => L-Glutamate. ATP + 5-Oxoproline + 2 H2O <=> ADP + Orthophosphate + L-Glutamate (R00251, EC 3.5.2.9). Catalysed by 5-oxoprolinase (ATP-hydrolysing): P7228_10425.
  NADPH + Glutathione disulfide => NADP+ + Glutathione. 2 Glutathione + NADP+ <=> Glutathione disulfide + NADPH + H+ (R00115, EC 1.8.1.7). Catalysed by glutathione reductase (NADPH): gorA (P7228_15030).
  Cys-Gly => Glycine + L-Cysteine. Cys-Gly + H2O <=> L-Cysteine + Glycine (R00899, EC 3.4.11.2). Catalysed by aminopeptidase N: pepN (P7228_06840).
  R-S-Cysteinylglycine => S-Substituted L-cysteine + Glycine. R-S-Cysteinylglycine + H2O <=> S-Substituted L-cysteine + Glycine (R04951, EC 3.4.11.2). Catalysed by aminopeptidase N: pepN.
  NADP+ => NADPH. beta-D-Glucose 6-phosphate + NADP+ <=> D-Glucono-1,5-lactone 6-phosphate + NADPH + H+ (R02736, EC 1.1.1.363, 1.1.1.49). Catalysed by glucose-6-phosphate 1-dehydrogenase: zwf (P7228_03520).

Name of this pathway: Glutathione metabolism - Altererythrobacter arenosus
KEGG pathway altc00480
Class: Metabolism > Metabolism of other amino acids
